Organism: Roseiconus nitratireducens. Proteins placed by automatic annotation (unreviewed entries).

Sub-pathway: iminoaspartate from L-aspartate (oxidase route)
Step 1 of 1: L-aspartate oxidase (EC 1.4.3.16). Genes: nadB (FYK55_25860, A0A5M6D003)
  L-aspartate + O2 = iminosuccinate + H2O2 [RHEA:25876]

Sub-pathway: nicotinate D-ribonucleotide from nicotinate
Step 1 of 1: nicotinate phosphoribosyltransferase (EC 6.3.4.21). Genes: FYK55_19605 (A0A5M6D5P8)
  5-phospho-alpha-D-ribose 1-diphosphate + nicotinate + ATP + H2O = nicotinate beta-D-ribonucleotide + ADP + phosphate + diphosphate [RHEA:36163]

Sub-pathway: deamido-NAD(+) from nicotinate D-ribonucleotide
Step 1 of 1: nicotinate-nucleotide adenylyltransferase (EC 2.7.7.18). Genes: nadD (FYK55_09750, A0A5M6DEI6)
  nicotinate beta-D-ribonucleotide + ATP + H(+) = deamido-NAD(+) + diphosphate [RHEA:22860]

Sub-pathway: NAD(+) from deamido-NAD(+) (L-Gln route)
Step 1 of 1: NAD(+) synthase (glutamine-hydrolyzing) (EC 6.3.5.1). Genes: nadE (FYK55_00805, A0A5M6DIC8)
  deamido-NAD(+) + L-glutamine + ATP + H2O = L-glutamate + AMP + diphosphate + NAD(+) + H(+) [RHEA:24384]

Sub-pathway: quinolinate from iminoaspartate
Step 1 of 1: quinolinate synthase (EC 2.5.1.72). Genes: nadA (FYK55_10725, A0A5M6DB98)
  iminosuccinate + dihydroxyacetone phosphate = quinolinate + phosphate + 2 H2O + H(+) [RHEA:25888]

Not placed at a step:
Other members. Genes: nadC (FYK55_07745, A0A5M6DGJ7)

Pathway: NAD(+) biosynthesis (cofactor biosynthesis) in Roseiconus nitratireducens.
